EMBL GEMs Mycobacterium haemophilum DSM 44634 ATCC 29548: Carbohydrates and related molecules
Organism: Mycobacterium haemophilum DSM 44634 ATCC 29548
7 reactions and 3 genes.
The model file names no subsystems; reactions are grouped by the subsystem or pathway that their identifiers have in BiGG, VMH, KEGG or MetaCyc, so a group may be only a fragment of its pathway.

- H2O + NAD+ + Propanal -> 2 H+ + NADH + Propionate (n-C3:0) in the cytosol. Aldehyde dehydrogenase  propanal  NAD, encoded by WP_054880780.1.
- H2O + NAD+ + Aminoacetaldehyde -> Glycine + H+ + NADH in the cytosol. Aldehyde dehydrogenase  aminoacetaldehyde  NAD, encoded by WP_054880780.1.
- H2O + NAD+ + Hexanal -> 2 H+ + Hexanoate (n-C6:0) + NADH in the cytosol. Aldehyde dehydrogenase  hexanal  NAD (EC 1.2.1.3, 1.2.1.36, 1.2.1.48), encoded by WP_054880780.1.
- 2 Glyoxylate + H+ -> CO2 + 2 Hydroxy 3 oxopropanoate in the cytosol. Glyoxalate carboligase (EC 4.1.1.47), encoded by WP_054879761.1.
- (R)-Glycerate + NAD+ <-> H+ + NADH + 2 Hydroxy 3 oxopropanoate in the cytosol. 2 hydroxy 3 oxopropionate reductase  NAD (EC 1.1.1, 1.1.1.60), no gene assigned.
- ATP + 2-Inosose -> ADP + Dihydroxyacetone phosphate + 2 H+ + Malonate semialdehyde in the cytosol. Inositol catabolic reactions  lumped, no gene assigned.
- 2-Methylcitrate <-> Methylisocitrate in the cytosol. Methyl cis aconitase, encoded by WP_082607462.1.

Genes: WP_054880780.1, WP_054879761.1, WP_082607462.1